A KEGG organism pathway
Organism: Cellvibrio japonicus (Prokaryotes > Bacteria > other Gammaproteobacteria > Cellvibrio)
Projected from a reference pathway through KEGG orthologs, so not all of it need apply to this organism.

Reactions
5-Fluoromuconolactone => 2-Maleylacetate. 5-Fluoromuconolactone + H2O <=> 2-Maleylacetate + Hydrofluoric acid (R08120, EC 3.1.1.45). Catalysed by carboxymethylenebutenolidase: CJA_1059, CJA_2039.
4-Fluoromuconolactone => 2-Maleylacetate. 4-Fluoromuconolactone + H2O <=> 2-Maleylacetate + Hydrofluoric acid (R08121, EC 3.1.1.45). Catalysed by carboxymethylenebutenolidase: CJA_1059, CJA_2039.

The pathway described above: Fluorobenzoate degradation - Cellvibrio japonicus
KEGG pathway cja00364
Class: Metabolism > Xenobiotics biodegradation and metabolism
